Pathway: Peptidoglycan biosynthesis - Ectopseudomonas mendocina ymp
KEGG pathway pmy00550
Organism: Ectopseudomonas mendocina ymp (Prokaryotes > Bacteria > other Gammaproteobacteria > Ectopseudomonas)
Projected from a reference pathway through KEGG orthologs, so not all of it need apply to this organism.
Class: Metabolism > Glycan biosynthesis and metabolism

Peptidoglycan is a macromolecule made of long aminosugar strands cross-linked by short peptides. It forms the cell wall in bacteria surrounding the cytoplasmic membrane. The glycan strands are typically comprised of repeating N-acetylglucosamine (GlcNAc) and N-acetylmuramic acid (MurNAc) disaccharides. Each MurNAc is linked to a peptide of three to five amino acid residues. Disaccharide subunits are first assembled on the cytoplasmic side of the bacterial membrane on a polyisoprenoid anchor (lipid I and II). Polymerization of disaccharide subunits by transglycosylases and cross-linking of glycan strands by transpeptidases occur on the other side of the membrane. Bacterial cell wall biosynthesis inhibitors form a major class of antibiotics.

Reactions:
  UDP-N-acetyl-alpha-D-glucosamine => UDP-N-acetyl-3-(1-carboxyvinyl)-D-glucosamine. Phosphoenolpyruvate + UDP-N-acetyl-alpha-D-glucosamine <=> UDP-N-acetyl-3-(1-carboxyvinyl)-D-glucosamine + Orthophosphate (R00660, EC 2.5.1.7). Catalysed by UDP-N-acetylglucosamine 1-carboxyvinyltransferase: Pmen_0882.
  UDP-N-acetyl-3-(1-carboxyvinyl)-D-glucosamine => UDP-N-acetylmuramate. UDP-N-acetylmuramate + NAD+ <=> UDP-N-acetyl-3-(1-carboxyvinyl)-D-glucosamine + NADH + H+ (R03191, EC 1.3.1.98). Catalysed by UDP-N-acetylmuramate dehydrogenase: Pmen_1618.
  UDP-N-acetylmuramate => UDP-N-acetylmuramoyl-L-alanine. ATP + UDP-N-acetylmuramate + L-Alanine <=> ADP + Orthophosphate + UDP-N-acetylmuramoyl-L-alanine (R03193, EC 6.3.2.8). Catalysed by UDP-N-acetylmuramate--alanine ligase: Pmen_0923.
  UDP-N-acetylmuramoyl-L-alanine => UDP-N-acetylmuramoyl-L-alanyl-D-glutamate. ATP + UDP-N-acetylmuramoyl-L-alanine + D-Glutamate <=> ADP + Orthophosphate + UDP-N-acetylmuramoyl-L-alanyl-D-glutamate (R02783, EC 6.3.2.9). Catalysed by UDP-N-acetylmuramoylalanine--D-glutamate ligase: Pmen_0920.
  UDP-N-acetylmuramoyl-L-alanyl-gamma-D-glutamyl-L-lysine + D-Alanyl-D-alanine => UDPMurNAc(oyl-L-Ala-D-gamma-Glu-L-Lys-D-Ala-D-Ala). ATP + UDP-N-acetylmuramoyl-L-alanyl-gamma-D-glutamyl-L-lysine + D-Alanyl-D-alanine <=> ADP + Orthophosphate + UDPMurNAc(oyl-L-Ala-D-gamma-Glu-L-Lys-D-Ala-D-Ala) (R04573, EC 6.3.2.10). Catalysed by UDP-N-acetylmuramoyl-tripeptide--D-alanyl-D-alanine ligase: Pmen_0918.
  UDPMurNAc(oyl-L-Ala-D-gamma-Glu-L-Lys-D-Ala-D-Ala) + di-trans,poly-cis-Undecaprenyl phosphate => MurAc(oyl-L-Ala-D-gamma-Glu-L-Lys-D-Ala-D-Ala)-diphospho-undecaprenol. UDPMurNAc(oyl-L-Ala-D-gamma-Glu-L-Lys-D-Ala-D-Ala) + di-trans,poly-cis-Undecaprenyl phosphate <=> UMP + MurAc(oyl-L-Ala-D-gamma-Glu-L-Lys-D-Ala-D-Ala)-diphospho-undecaprenol (R05629, EC 2.7.8.13). Catalysed by phospho-N-acetylmuramoyl-pentapeptide-transferase: Pmen_0919.
  MurAc(oyl-L-Ala-D-gamma-Glu-L-Lys-D-Ala-D-Ala)-diphospho-undecaprenol => Undecaprenyl-diphospho-N-acetylmuramoyl-(N-acetylglucosamine)-L-alanyl-gamma-D-glutamyl-L-lysyl-D-alanyl-D-alanine. MurAc(oyl-L-Ala-D-gamma-Glu-L-Lys-D-Ala-D-Ala)-diphospho-undecaprenol + UDP-N-acetyl-alpha-D-glucosamine <=> Undecaprenyl-diphospho-N-acetylmuramoyl-(N-acetylglucosamine)-L-alanyl-gamma-D-glutamyl-L-lysyl-D-alanyl-D-alanine + UDP (R05662, EC 2.4.1.227). Catalysed by UDP-N-acetylglucosamine--N-acetylmuramyl-(pentapeptide) pyrophosphoryl-undecaprenol N-acetylglucosamine transferase: Pmen_0922.
  UDP-N-acetylmuramoyl-L-alanyl-D-glutamate => UDP-N-acetylmuramoyl-L-alanyl-gamma-D-glutamyl-meso-2,6-diaminopimelate. ATP + UDP-N-acetylmuramoyl-L-alanyl-D-glutamate + meso-2,6-Diaminoheptanedioate <=> ADP + Orthophosphate + UDP-N-acetylmuramoyl-L-alanyl-gamma-D-glutamyl-meso-2,6-diaminopimelate (R02788, EC 6.3.2.13). Catalysed by UDP-N-acetylmuramoyl-L-alanyl-D-glutamate--2,6-diaminopimelate ligase: Pmen_0917.
  UDP-N-acetylmuramoyl-L-alanyl-gamma-D-glutamyl-meso-2,6-diaminopimelate + D-Alanyl-D-alanine => UDP-N-acetylmuramoyl-L-alanyl-D-glutamyl-6-carboxy-L-lysyl-D-alanyl-D-alanine. ATP + UDP-N-acetylmuramoyl-L-alanyl-gamma-D-glutamyl-meso-2,6-diaminopimelate + D-Alanyl-D-alanine <=> ADP + Orthophosphate + UDP-N-acetylmuramoyl-L-alanyl-D-glutamyl-6-carboxy-L-lysyl-D-alanyl-D-alanine (R04617, EC 6.3.2.10). Catalysed by UDP-N-acetylmuramoyl-tripeptide--D-alanyl-D-alanine ligase: Pmen_0918.
  UDP-N-acetylmuramoyl-L-alanyl-D-glutamyl-6-carboxy-L-lysyl-D-alanyl-D-alanine + di-trans,poly-cis-Undecaprenyl phosphate => Undecaprenyl-diphospho-N-acetylmuramoyl-L-alanyl-D-glutamyl-meso-2,6-diaminopimeloyl-D-alanyl-D-alanine. UDP-N-acetylmuramoyl-L-alanyl-D-glutamyl-6-carboxy-L-lysyl-D-alanyl-D-alanine + di-trans,poly-cis-Undecaprenyl phosphate <=> UMP + Undecaprenyl-diphospho-N-acetylmuramoyl-L-alanyl-D-glutamyl-meso-2,6-diaminopimeloyl-D-alanyl-D-alanine (R05630, EC 2.7.8.13). Catalysed by phospho-N-acetylmuramoyl-pentapeptide-transferase: Pmen_0919.
  Undecaprenyl-diphospho-N-acetylmuramoyl-L-alanyl-D-glutamyl-meso-2,6-diaminopimeloyl-D-alanyl-D-alanine => Undecaprenyl-diphospho-N-acetylmuramoyl-(N-acetylglucosamine)-L-alanyl-D-glutamyl-meso-2,6-diaminopimeloyl-D-alanyl-D-alanine. Undecaprenyl-diphospho-N-acetylmuramoyl-L-alanyl-D-glutamyl-meso-2,6-diaminopimeloyl-D-alanyl-D-alanine + UDP-N-acetyl-alpha-D-glucosamine <=> Undecaprenyl-diphospho-N-acetylmuramoyl-(N-acetylglucosamine)-L-alanyl-D-glutamyl-meso-2,6-diaminopimeloyl-D-alanyl-D-alanine + UDP (R05032, EC 2.4.1.227). Catalysed by UDP-N-acetylglucosamine--N-acetylmuramyl-(pentapeptide) pyrophosphoryl-undecaprenol N-acetylglucosamine transferase: Pmen_0922.
  UDP-N-acetyl-3-(1-carboxyvinyl)-D-glucosamine => UDP-N-acetylmuramate. UDP-N-acetylmuramate + NADP+ <=> UDP-N-acetyl-3-(1-carboxyvinyl)-D-glucosamine + NADPH + H+ (R03192, EC 1.3.1.98). Catalysed by UDP-N-acetylmuramate dehydrogenase: Pmen_1618.
  D-Alanine <=> D-Alanyl-D-alanine. ATP + 2 D-Alanine <=> ADP + Orthophosphate + D-Alanyl-D-alanine (R01150, EC 6.3.2.4). Catalysed by D-alanine-D-alanine ligase: Pmen_0924.
  trans,trans-Farnesyl diphosphate => di-trans,poly-cis-Undecaprenyl diphosphate. trans,trans-Farnesyl diphosphate + 8 Isopentenyl diphosphate <=> di-trans,poly-cis-Undecaprenyl diphosphate + 8 Diphosphate (R06447, EC 2.5.1.31). Catalysed by undecaprenyl diphosphate synthase: Pmen_3049.
  di-trans,poly-cis-Undecaprenyl diphosphate => di-trans,poly-cis-Undecaprenyl phosphate. di-trans,poly-cis-Undecaprenyl diphosphate + H2O <=> di-trans,poly-cis-Undecaprenyl phosphate + Orthophosphate (R05627, EC 3.6.1.27). Catalysed by undecaprenyl-diphosphatase: Pmen_2175.

Other genes on the map:
  Pmen_4170: monofunctional biosynthetic peptidoglycan transglycosylase [K03814; EC 2.4.99.28]
  Pmen_0541: penicillin-binding protein, 1A family [K05366; EC 2.4.99.28, 3.4.16.4]
  Pmen_1002: penicillin-binding protein 1B [K05365; EC 2.4.99.28, 3.4.16.4]
  Pmen_0732: penicillin-binding protein 1C [K05367; EC 2.4.99.28]
  Pmen_3798: cell elongation-specific peptidoglycan D,D-transpeptidase [K05515; EC 3.4.16.4]
  Pmen_0916: peptidoglycan synthetase FtsI [K03587; EC 3.4.16.4]
  Pmen_3794: penicillin-binding protein 6, Serine peptidase, MEROPS family S11 [K07258; EC 3.4.16.4]
  Pmen_3008: D-alanyl-D-alanine carboxypeptidase/D-alanyl-D-alanine-endopeptidase [K07259; EC 3.4.16.4, 3.4.21.-]
